GDP-L-fucose biosynthesis via de novo pathway in Klebsiella pneumoniae

Class: Nucleotide-sugar biosynthesis. Proteins placed by automatic annotation (unreviewed entries).

Sub-pathway: GDP-L-fucose from GDP-alpha-D-mannose
Step 2 of 2: GDP-L-fucose synthase (EC 1.1.1.271). Genes: wcaG (A2V7Y8)
  GDP-beta-L-fucose + NADP(+) = GDP-4-dehydro-alpha-D-rhamnose + NADPH + H(+) [RHEA:18885]
